One subsystem of EMBL GEMs Bacillus mesonae FJAT 13985, a genome-scale metabolic model of Bacillus mesonae FJAT 13985: 46 reactions and 25 genes.
The model file names no subsystems; reactions are grouped by the subsystem or pathway that their identifiers have in BiGG, VMH, KEGG or MetaCyc, so a group may be only a fragment of its pathway.

- 3-Oxooctadecanoyl-CoA + CoA <-> Acetyl-CoA + Palmitoyl-CoA (n-C16:0CoA) in the cytosol. Acetyl-CoA acyltransferase (hexadecanoyl-CoA), (r), no gene assigned.
- 2 Acetyl-CoA <-> Acetoacetyl-CoA + CoA in the cytosol. Acetyl-CoA C-acetyltransferase (EC 2.3.1.9), encoded by WP_066385212.1 or WP_066385704.1 or WP_066388208.1 or WP_066389586.1.
- Acetoacetyl-CoA + H+ + NADH <-> (S)-3-Hydroxybutanoyl-CoA + NAD+ in the cytosol. 3-hydroxyacyl-CoA dehydrogenase (acetoacetyl-CoA) (EC 1.1.1.35), encoded by WP_066385706.1 or WP_066398620.1.
- (S)-3-Hydroxybutanoyl-CoA <-> Crotonoyl-CoA + H2O in the cytosol. 3-hydroxyacyl-CoA dehydratase (3-hydroxybutanoyl-CoA) (EC 4.2.1.55), encoded by WP_066385712.1 or WP_066389068.1 or WP_066394622.1.
- Butanoyl-CoA + FAD <-> Crotonoyl-CoA + FADH2 in the cytosol. Acyl-CoA dehydrogenase (butanoyl-CoA) (EC 1.3.99.3), encoded by WP_066383105.1 or WP_066383108.1 or WP_066393307.1.
- (S)-3-Hydroxybutanoyl-CoA + NAD+ -> Acetoacetyl-CoA + H+ + NADH in the cytosol. 3-hydroxyacyl-CoA dehydrogenase (acetoacetyl-CoA) (EC 1.1.1.35), encoded by WP_066399038.1.
- Acetyl-CoA + Butanoyl-CoA <-> 3-Oxohexanoyl-CoA + CoA in the cytosol. Acetyl-CoA C-acyltransferase (butanoyl-CoA) (r) (EC 2.3.1.9), encoded by WP_066385212.1 or WP_066386918.1.
- 3-Oxohexanoyl-CoA + H+ + NADH <-> (S)-3-Hydroxyhexanoyl-CoA + NAD+ in the cytosol. 3-hydroxyacyl-CoA dehydrogenase (3-oxohexanoyl-CoA) (EC 1.1.1.35), encoded by WP_066385706.1 or WP_066398620.1 or WP_066400866.1.
- (S)-3-Hydroxyhexanoyl-CoA <-> H2O + Trans-Hex-2-enoyl-CoA in the cytosol. 3-hydroxyacyl-CoA dehydratase (3-hydroxyhexanoyl-CoA) (EC 4.2.1.74), encoded by WP_066385701.1 or WP_066385712.1 or WP_066386007.1 or WP_066389068.1 or WP_066394622.1.
- FAD + Hexanoyl-CoA (n-C6:0CoA) <-> FADH2 + Trans-Hex-2-enoyl-CoA in the cytosol. Acyl-CoA dehydrogenase (hexanoyl-CoA) (EC 1.3.99.3), encoded by WP_066383105.1 or WP_066383108.1 or WP_066393307.1.
- (S)-3-Hydroxyhexanoyl-CoA + NAD+ -> 3-Oxohexanoyl-CoA + H+ + NADH in the cytosol. 3-hydroxyacyl-CoA dehydrogenase (3-oxohexanoyl-CoA) (EC 1.1.1.35), encoded by WP_066399038.1.
- Acetyl-CoA + Hexanoyl-CoA (n-C6:0CoA) <-> 3-Oxooctanoyl-CoA + CoA in the cytosol. Acetyl-CoA C-acyltransferase (hexanoyl-CoA) (r) (EC 2.3.1.9), encoded by WP_066386918.1.
- 3-Oxooctanoyl-CoA + H+ + NADH <-> (S)-3-Hydroxyoctanoyl-CoA + NAD+ in the cytosol. 3-hydroxyacyl-CoA dehydrogenase (3-oxooctanoyl-CoA) (EC 1.1.1.35), encoded by WP_066385706.1 or WP_066398620.1 or WP_066400866.1.
- (S)-3-Hydroxyoctanoyl-CoA <-> H2O + Trans-Oct-2-enoyl-CoA in the cytosol. 3-hydroxyacyl-CoA dehydratase (3-hydroxyoctanoyl-CoA) (EC 4.2.1.74), encoded by WP_066385701.1 or WP_066385712.1 or WP_066386007.1 or WP_066389068.1 or WP_066394622.1.
- FAD + Octanoyl-CoA (n-C8:0CoA) <-> FADH2 + Trans-Oct-2-enoyl-CoA in the cytosol. Acyl-CoA dehydrogenase (octanoyl-CoA) (EC 1.3.99.3), encoded by WP_066383105.1 or WP_066383108.1 or WP_066393307.1.
- (S)-3-Hydroxyoctanoyl-CoA + NAD+ -> 3-Oxooctanoyl-CoA + H+ + NADH in the cytosol. 3-hydroxyacyl-CoA dehydrogenase (3-oxooctanoyl-CoA) (EC 1.1.1.35), encoded by WP_066399038.1.
- Acetyl-CoA + Octanoyl-CoA (n-C8:0CoA) <-> 3-Oxodecanoyl-CoA + CoA in the cytosol. Acetyl-CoA C-acyltransferase (octanoyl-CoA) (r) (EC 2.3.1.9), encoded by WP_066386918.1.
- 3-Oxodecanoyl-CoA + H+ + NADH <-> (S)-3-Hydroxydecanoyl-CoA + NAD+ in the cytosol. 3-hydroxyacyl-CoA dehydrogenase (3-oxodecanoyl-CoA) (EC 1.1.1.35), encoded by WP_066385706.1 or WP_066398620.1 or WP_066400866.1.
- (S)-3-Hydroxydecanoyl-CoA <-> Trans-Dec-2-enoyl-CoA + H2O in the cytosol. 3-hydroxyacyl-CoA dehydratase (3-hydroxydecanoyl-CoA) (EC 4.2.1.74), encoded by WP_066385701.1 or WP_066385712.1 or WP_066386007.1 or WP_066389068.1 or WP_066394622.1.
- Decanoyl-CoA (n-C10:0CoA) + FAD <-> Trans-Dec-2-enoyl-CoA + FADH2 in the cytosol. Acyl-CoA dehydrogenase (decanoyl-CoA) (EC 1.3.99.3), encoded by WP_066383105.1 or WP_066383108.1 or WP_066393307.1.
- (S)-3-Hydroxydecanoyl-CoA + NAD+ -> 3-Oxodecanoyl-CoA + H+ + NADH in the cytosol. 3-hydroxyacyl-CoA dehydrogenase (3-oxodecanoyl-CoA) (EC 1.1.1.35), encoded by WP_066399038.1.
- Acetyl-CoA + Tetradecanoyl-CoA (n-C14:0CoA) <-> 3-Oxohexadecanoyl-CoA + CoA in the cytosol. Acetyl-CoA C-acyltransferase (tetradecanoyl-CoA) (r) (EC 2.3.1.9), encoded by WP_066386918.1.
- 3-Oxohexadecanoyl-CoA + H+ + NADH <-> (S)-3-Hydroxyhexadecanoyl-CoA + NAD+ in the cytosol. 3-hydroxyacyl-CoA dehydrogenase (3-oxohexadecanoyl-CoA) (EC 1.1.1.35), encoded by WP_066385706.1 or WP_066398620.1 or WP_066400866.1.
- (S)-3-Hydroxyhexadecanoyl-CoA <-> H2O + Trans-Hexadec-2-enoyl-CoA in the cytosol. 3-hydroxyacyl-CoA dehydratase (3-hydroxyhexadecanoyl-CoA) (EC 4.2.1.74), encoded by WP_066385701.1 or WP_066385712.1 or WP_066386007.1 or WP_066389068.1 or WP_066394622.1.
- FAD + Palmitoyl-CoA (n-C16:0CoA) <-> FADH2 + Trans-Hexadec-2-enoyl-CoA in the cytosol. Acyl-CoA dehydrogenase (hexadecanoyl-CoA) (EC 1.3.99.3), encoded by WP_066383105.1 or WP_066383108.1 or WP_066393307.1.
- Hexadecenoyl-CoA (n-C16:1CoA) <-> Trans-Hexadec-2-enoyl-CoA in the cytosol. 3-cis-2-trans-enoyl-CoA isomerase (EC 5.3.3.8), encoded by WP_066385712.1 or WP_066389068.1 or WP_066394622.1.
- (S)-3-Hydroxyhexadecanoyl-CoA + NAD+ -> 3-Oxohexadecanoyl-CoA + H+ + NADH in the cytosol. 3-hydroxyacyl-CoA dehydrogenase (3-oxohexadecanoyl-CoA) (EC 1.1.1.35), encoded by WP_066399038.1.
- Acetyl-CoA + ATP + Bicarbonate -> ADP + H+ + Malonyl-CoA + Phosphate in the cytosol. Acetyl-CoA carboxylase (EC 6.4.1.2), encoded by (WP_066385244.1 and WP_066395677.1) or (WP_066384970.1 and WP_066385334.1 and WP_066385340.1 and WP_066386050.1 and WP_066386051.1).
- Acyl carrier protein + Malonyl-CoA <-> CoA + Malonyl-[acyl-carrier protein] in the cytosol. Malonyl-CoA-ACP transacylase (EC 2.3.1.86), no gene assigned.
- Acetyl-ACP + H+ + Malonyl-[acyl-carrier protein] -> Acyl carrier protein + Acetoacetyl-ACP + CO2 in the cytosol. Beta-ketoacyl-ACP synthase (EC 2.3.1.86), encoded by WP_066383338.1.
- Acyl carrier protein + Acetyl-CoA <-> Acetyl-ACP + CoA in the cytosol. Acetyl-CoA ACP transacylase (EC 2.3.1.86), encoded by WP_066383338.1.
- Acetyl-CoA + H+ + Malonyl-[acyl-carrier protein] -> Acetoacetyl-ACP + CO2 + CoA in the cytosol. Beta-ketoacyl-ACP synthase (2) (EC 2.3.1.180), encoded by WP_066383338.1.
- H+ + Malonyl-[acyl-carrier protein] -> Acetyl-ACP + CO2 in the cytosol. Malonyl-ACP decarboxylase (EC 4.1.1.87), encoded by WP_066383338.1.
- Dodecanoyl-CoA (n-C12:0CoA) + FAD -> Trans-Dodec-2-enoyl-CoA + FADH2 in the cytosol. Acyl-CoA dehydrogenase (dodecanoyl-CoA) (EC 1.3.99.3), encoded by WP_066383105.1 or WP_066383108.1 or WP_066393307.1.
- (S)-3-Hydroxydodecanoyl-CoA <-> Trans-Dodec-2-enoyl-CoA + H2O in the cytosol. 3-hydroxyacyl-CoA dehydratase (3-hydroxydodecanoyl-CoA) (EC 4.2.1.74), encoded by WP_066385712.1 or WP_066389068.1 or WP_066394622.1.
- FAD + Tetradecanoyl-CoA (n-C14:0CoA) <-> FADH2 + Trans-Tetradec-2-enoyl-CoA in the cytosol. Acyl-CoA dehydrogenase (tetradecanoyl-CoA) (EC 1.3.99.3), encoded by WP_066383105.1 or WP_066383108.1 or WP_066393307.1.
- Tetradecenoyl-CoA (n-C14:1CoA) <-> Trans-Tetradec-2-enoyl-CoA in the cytosol. 3-cis-2-trans-enoyl-CoA isomerase (EC 5.3.3.8), encoded by WP_066385712.1 or WP_066389068.1 or WP_066394622.1.
- (S)-3-Hydroxytetradecanoyl-CoA <-> H2O + Trans-Tetradec-2-enoyl-CoA in the cytosol. 3-hydroxyacyl-CoA dehydratase (3-hydroxytetradecanoyl-CoA) (EC 4.2.1.74), encoded by WP_066385701.1 or WP_066385712.1 or WP_066386007.1 or WP_066389068.1 or WP_066394622.1.
- FAD + Stearoyl-CoA (n-C18:0CoA) <-> FADH2 + Trans-Octadec-2-enoyl-CoA in the cytosol. Acyl-CoA dehydrogenase (octadecanoyl-CoA), encoded by WP_066383105.1 or WP_066383108.1 or WP_066393307.1.
- Octadecenoyl-CoA (n-C18:1CoA) <-> Trans-Octadec-2-enoyl-CoA in the cytosol. 3-cis-2-trans-enoyl-CoA isomerase (EC 5.3.3.8), encoded by WP_066385712.1 or WP_066389068.1 or WP_066394622.1.
- (S)-3-Hydroxyoctadecanoyl-CoA <-> H2O + Trans-Octadec-2-enoyl-CoA in the cytosol. 3-hydroxyacyl-CoA dehydratase (3-hydroxyoctadecanoyl-CoA) (EC 4.2.1.134), encoded by WP_066385712.1 or WP_066389068.1 or WP_066394622.1.
- 3-Oxooctadecanoyl-CoA + H+ + NADH <-> (S)-3-Hydroxyoctadecanoyl-CoA + NAD+ in the cytosol. 3-hydroxyacyl-CoA dehydrogenase (3-oxooctadecanoyl-CoA), peroxisomal (EC 1.1.1.35), encoded by WP_066385706.1 or WP_066398620.1.
- 3-Oxododecanoyl-CoA + H+ + NADH <-> (S)-3-Hydroxydodecanoyl-CoA + NAD+ in the cytosol. 3-hydroxyacyl-CoA dehydrogenase (3-oxododecanoyl-CoA) (EC 1.1.1.35), encoded by WP_066385706.1 or WP_066398620.1 or WP_066400866.1.
- (S)-3-Hydroxydodecanoyl-CoA + NAD+ -> 3-Oxododecanoyl-CoA + H+ + NADH in the cytosol. 3-hydroxyacyl-CoA dehydrogenase (3-oxododecanoyl-CoA) (EC 1.1.1.35), encoded by WP_066399038.1.
- 3-Oxotetradecanoyl-CoA + H+ + NADH <-> (S)-3-Hydroxytetradecanoyl-CoA + NAD+ in the cytosol. 3-hydroxyacyl-CoA dehydrogenase (3-oxotetradecanoyl-CoA) (EC 1.1.1.35), encoded by WP_066385706.1 or WP_066398620.1 or WP_066400866.1.
- (S)-3-Hydroxytetradecanoyl-CoA + NAD+ -> 3-Oxotetradecanoyl-CoA + H+ + NADH in the cytosol. 3-hydroxyacyl-CoA dehydrogenase (3-oxotetradecanoyl-CoA) (EC 1.1.1.35), encoded by WP_066399038.1.

Genes: WP_066385212.1, WP_066385704.1, WP_066388208.1, WP_066389586.1, WP_066386918.1, WP_066385244.1, WP_066395677.1, WP_066384970.1, WP_066385334.1, WP_066385340.1, WP_066386050.1, WP_066386051.1, WP_066383105.1, WP_066383108.1, WP_066393307.1, WP_066383338.1, WP_066385712.1, WP_066389068.1, WP_066394622.1, WP_066385701.1, WP_066386007.1, WP_066385706.1, WP_066398620.1, WP_066399038.1, WP_066400866.1

Subsystem: Membrane Lipid Metabolism